IMP biosynthesis via salvage pathway in Cellulomonas terrae

Class: Purine metabolism. Proteins placed by automatic annotation (unreviewed entries).

Sub-pathway: IMP from hypoxanthine
Step 1 of 1: hypoxanthine phosphoribosyltransferase (EC 2.4.2.8). Genes: CTE05_33820 (A0A511JPP7)
  IMP + diphosphate = hypoxanthine + 5-phospho-alpha-D-ribose 1-diphosphate [RHEA:17973]
  GMP + diphosphate = guanine + 5-phospho-alpha-D-ribose 1-diphosphate [RHEA:25424]
